Organism: Blastomyces parvus. Proteins placed by automatic annotation (unreviewed entries).

Sub-pathway: AMP from adenine
Step 1 of 1: adenine phosphoribosyltransferase (EC 2.4.2.7). Genes: GX51_07714 (A0A2B7WJ71)
  AMP + diphosphate = 5-phospho-alpha-D-ribose 1-diphosphate + adenine [RHEA:16609]

Sub-pathway: AMP from adenosine
Step 1 of 1: adenosine kinase (EC 2.7.1.20). Genes: GX51_01144 (A0A2B7XAF1)
  adenosine + ATP = AMP + ADP + H(+) [RHEA:20824]

Pathway: AMP biosynthesis via salvage pathway (purine metabolism) in Blastomyces parvus.
